Nucleotide metabolism > purines > ribonucleotide (RN) anabolism
Brassica napus, MapMan bin assignment (PLAZA 5.0)

Identifier: 6.1.1
Parent bin: Nucleotide metabolism > purines
Child terms with annotated genes: Nucleotide metabolism > purines > ribonucleotide (RN) anabolism > phosphoribosyldiphosphate 5-amidotransferase (6); Nucleotide metabolism > purines > ribonucleotide (RN) anabolism > adenylosuccinate synthase (6); Nucleotide metabolism > purines > ribonucleotide (RN) anabolism > glycinamide RN synthetase (GARS) (4); Nucleotide metabolism > purines > ribonucleotide (RN) anabolism > glycinamide RN transformylase (2); Nucleotide metabolism > purines > ribonucleotide (RN) anabolism > formylglycinamidine RN synthase (4); Nucleotide metabolism > purines > ribonucleotide (RN) anabolism > aminoimidazole RN synthase (6); Nucleotide metabolism > purines > ribonucleotide (RN) anabolism > aminoimidazole RN carboxylase (4); Nucleotide metabolism > purines > ribonucleotide (RN) anabolism > N-succinyl 5-aminoimidazole-4-carboxamide RN synthase (4); Nucleotide metabolism > purines > ribonucleotide (RN) anabolism > adenylosuccinate lyase (7); Nucleotide metabolism > purines > ribonucleotide (RN) anabolism > bifunctional 5-aminoimidazole-4-carboxamide RN transformylase and IMP cyclohydrolase (2)

Nucleotide metabolism > purines > ribonucleotide (RN) anabolism > phosphoribosyldiphosphate 5-amidotransferase (6):
- A01p00120
- A01p03780
- A07p04490
- C01p00160
- C01p04060
- C07p07150

Nucleotide metabolism > purines > ribonucleotide (RN) anabolism > adenylosuccinate synthase (6):
- A04p03020
- A07p23530
- A09p50480
- C04p34820
- C06p24630
- C08p33180

Nucleotide metabolism > purines > ribonucleotide (RN) anabolism > glycinamide RN synthetase (GARS) (4):
A06p06550 C08p13210 C05p07940 A08p34320

Nucleotide metabolism > purines > ribonucleotide (RN) anabolism > glycinamide RN transformylase (2):
A09p35020, C05p30410

Nucleotide metabolism > purines > ribonucleotide (RN) anabolism > formylglycinamidine RN synthase (4):
A07p29480, A07p40090, C06p33470, C06p48450

Nucleotide metabolism > purines > ribonucleotide (RN) anabolism > aminoimidazole RN synthase (6):
- A02p15250
- A07p22400
- A09p48030
- C02p25090
- C06p22560
- C08p30250

Nucleotide metabolism > purines > ribonucleotide (RN) anabolism > aminoimidazole RN carboxylase (4):
- A03p20800
- A04p28880
- C03p24440
- C04p66140

Nucleotide metabolism > purines > ribonucleotide (RN) anabolism > N-succinyl 5-aminoimidazole-4-carboxamide RN synthase (4):
C01p43120 A03p42020 C03p51440 A01p33740

Nucleotide metabolism > purines > ribonucleotide (RN) anabolism > adenylosuccinate lyase (7):
- A01p10400
- A03p51310
- A08p13810
- C01p12350
- C02p07120
- C03p81220
- C07p49720

Nucleotide metabolism > purines > ribonucleotide (RN) anabolism > bifunctional 5-aminoimidazole-4-carboxamide RN transformylase and IMP cyclohydrolase (2):
- A05p10660
- C04p13760
